Benzoate degradation - Photorhabdus thracensis
KEGG pathway ptt00362
Organism: Photorhabdus thracensis (Prokaryotes > Bacteria > Enterobacteria > Photorhabdus)
Derived from the reference map by orthology, which does not show that the pathway is active here.
Class: Metabolism > Xenobiotics biodegradation and metabolism

## Reactions
Cyclohexane-1-carboxylate => trans-4-Hydroxycyclohexanecarboxylate. Cyclohexane-1-carboxylate + 2 Reduced ferredoxin + Oxygen + 2 H+ <=> trans-4-Hydroxycyclohexanecarboxylate + 2 Oxidized ferredoxin + H2O (R13327, EC 1.14.15.40). Catalysed by 3-phenylpropionate/trans-cinnamate dioxygenase ferredoxin reductase component: VY86_20015; ferredoxin, 2Fe-2S: VY86_00810.
2-Hydroxymuconate <=> gamma-Oxalocrotonate (R03966, EC 5.3.2.6). Catalysed by 4-oxalocrotonate tautomerase: VY86_09545, VY86_20095.
3-Oxoadipyl-CoA => Succinyl-CoA + Acetyl-CoA. Succinyl-CoA + Acetyl-CoA <=> CoA + 3-Oxoadipyl-CoA (R00829, EC 2.3.1.16). Catalysed by acetyl-CoA acyltransferase: VY86_00550, fadA (VY86_10975).
2-Carboxy-2,5-dihydro-5-oxofuran-2-acetate <=> 2-Oxo-2,3-dihydrofuran-5-acetate. 2-Carboxy-2,5-dihydro-5-oxofuran-2-acetate <=> 2-Oxo-2,3-dihydrofuran-5-acetate + CO2 (R03470, EC 4.1.1.44). Catalysed by 4-carboxymuconolactone decarboxylase: VY86_02970.
3-Hydroxypimeloyl-CoA => 3-Oxopimeloyl-CoA. 3-Hydroxypimeloyl-CoA + NAD+ <=> 3-Oxopimeloyl-CoA + NADH + H+ (R05305, EC 1.1.1.35). Catalysed by 3-hydroxyacyl-CoA dehydrogenase / enoyl-CoA hydratase / 3-hydroxybutyryl-CoA epimerase: fadJ (VY86_00545); 3-hydroxyacyl-CoA dehydrogenase / enoyl-CoA hydratase / 3-hydroxybutyryl-CoA epimerase / enoyl-CoA isomerase: fadB (VY86_10980).
3-Oxopimeloyl-CoA => Glutaryl-CoA. 3-Oxopimeloyl-CoA + CoA <=> Glutaryl-CoA + Acetyl-CoA (R05586, EC 2.3.1.16). Catalysed by acetyl-CoA acyltransferase: VY86_00550, fadA.
Crotonoyl-CoA => (S)-3-Hydroxybutanoyl-CoA. (S)-3-Hydroxybutanoyl-CoA <=> Crotonoyl-CoA + H2O (R03026, EC 4.2.1.17). Catalysed by 3-hydroxyacyl-CoA dehydrogenase / enoyl-CoA hydratase / 3-hydroxybutyryl-CoA epimerase: fadJ; 3-hydroxyacyl-CoA dehydrogenase / enoyl-CoA hydratase / 3-hydroxybutyryl-CoA epimerase / enoyl-CoA isomerase: fadB.
Acetoacetyl-CoA => Acetyl-CoA. 2 Acetyl-CoA <=> CoA + Acetoacetyl-CoA (R00238, EC 2.3.1.16, 2.3.1.9). Catalysed by acetyl-CoA C-acetyltransferase: VY86_02975; acetyl-CoA acyltransferase: VY86_00550, fadA.
